Pathway: Aminoacyl-tRNA biosynthesis - Cupriavidus oxalaticus
KEGG pathway cox00970
Organism: Cupriavidus oxalaticus (Prokaryotes > Bacteria > Betaproteobacteria > Cupriavidus)
Derived from the reference map by orthology, which does not show that the pathway is active here.
Class: Genetic Information Processing > Translation

## Reactions
L-Tyrosine => L-Tyrosyl-tRNA(Tyr). ATP + L-Tyrosine + tRNA(Tyr) <=> AMP + Diphosphate + L-Tyrosyl-tRNA(Tyr) (R02918, EC 6.1.1.1). Catalysed by tyrosyl-tRNA synthetase: E0W60_13020.
L-Alanine => L-Alanyl-tRNA. ATP + L-Alanine + tRNA(Ala) <=> AMP + Diphosphate + L-Alanyl-tRNA (R03038, EC 6.1.1.7). Catalysed by alanyl-tRNA synthetase: E0W60_35160, alaS (E0W60_23065).
L-Arginine => L-Arginyl-tRNA(Arg). ATP + L-Arginine + tRNA(Arg) <=> AMP + Diphosphate + L-Arginyl-tRNA(Arg) (R03646, EC 6.1.1.19). Catalysed by arginyl-tRNA synthetase: E0W60_11395.
L-Asparaginyl-tRNA(Asn) => L-Aspartyl-tRNA(Asn). L-Asparaginyl-tRNA(Asn) + L-Glutamate + Orthophosphate + ADP <=> L-Aspartyl-tRNA(Asn) + L-Glutamine + ATP + H2O (R04212, EC 6.3.5.6). Catalysed by aspartyl-tRNA(Asn)/glutamyl-tRNA(Gln) amidotransferase subunit A: gatA (E0W60_11165), E0W60_24440, E0W60_03605, E0W60_08650, E0W60_17365, E0W60_18370, E0W60_32355; aspartyl-tRNA(Asn)/glutamyl-tRNA(Gln) amidotransferase subunit B: gatB (E0W60_11150); aspartyl-tRNA(Asn)/glutamyl-tRNA(Gln) amidotransferase subunit C: gatC (E0W60_11170).
L-Cysteine => L-Cysteinyl-tRNA(Cys). ATP + L-Cysteine + tRNA(Cys) <=> AMP + Diphosphate + L-Cysteinyl-tRNA(Cys) (R03650, EC 6.1.1.16). Catalysed by cysteinyl-tRNA synthetase: E0W60_16350.
L-Glutamine => Glutaminyl-tRNA. ATP + L-Glutamine + tRNA(Gln) <=> AMP + Diphosphate + Glutaminyl-tRNA (R03652, EC 6.1.1.18). Catalysed by glutaminyl-tRNA synthetase: E0W60_23140.
Glutaminyl-tRNA => L-Glutamyl-tRNA(Gln). Glutaminyl-tRNA + L-Glutamate + Orthophosphate + ADP <=> L-Glutamyl-tRNA(Gln) + L-Glutamine + ATP + H2O (R03905, EC 6.3.5.7). Catalysed by aspartyl-tRNA(Asn)/glutamyl-tRNA(Gln) amidotransferase subunit A: gatA, E0W60_24440, E0W60_03605, E0W60_08650, E0W60_17365, E0W60_18370, E0W60_32355; aspartyl-tRNA(Asn)/glutamyl-tRNA(Gln) amidotransferase subunit B: gatB; aspartyl-tRNA(Asn)/glutamyl-tRNA(Gln) amidotransferase subunit C: gatC.
Glycine => Glycyl-tRNA(Gly). ATP + Glycine + tRNA(Gly) <=> AMP + Diphosphate + Glycyl-tRNA(Gly) (R03654, EC 6.1.1.14). Catalysed by glycyl-tRNA synthetase alpha chain: glyQ (E0W60_13185); glycyl-tRNA synthetase beta chain: E0W60_13175.
L-Histidine => L-Histidyl-tRNA(His). ATP + L-Histidine + tRNA(His) <=> AMP + Diphosphate + L-Histidyl-tRNA(His) (R03655, EC 6.1.1.21). Catalysed by histidyl-tRNA synthetase: E0W60_21295.
L-Isoleucine => L-Isoleucyl-tRNA(Ile). ATP + L-Isoleucine + tRNA(Ile) <=> AMP + Diphosphate + L-Isoleucyl-tRNA(Ile) (R03656, EC 6.1.1.5). Catalysed by isoleucyl-tRNA synthetase: E0W60_24300.
L-Leucine => L-Leucyl-tRNA. ATP + L-Leucine + tRNA(Leu) <=> AMP + Diphosphate + L-Leucyl-tRNA (R03657, EC 6.1.1.4). Catalysed by leucyl-tRNA synthetase: E0W60_24780.
L-Lysine => L-Lysyl-tRNA. ATP + L-Lysine + tRNA(Lys) <=> AMP + Diphosphate + L-Lysyl-tRNA (R03658, EC 6.1.1.6). Catalysed by lysyl-tRNA synthetase, class II: lysS (E0W60_16085).
L-Methionine => L-Methionyl-tRNA. ATP + L-Methionine + tRNA(Met) <=> AMP + Diphosphate + L-Methionyl-tRNA (R03659, EC 6.1.1.10). Catalysed by methionyl-tRNA synthetase: E0W60_23850.
L-Methionyl-tRNA + 10-Formyltetrahydrofolate <=> Tetrahydrofolate + N-Formylmethionyl-tRNA (R03940, EC 2.1.2.9). Catalysed by methionyl-tRNA formyltransferase: E0W60_02135, E0W60_27665.
L-Phenylalanine => L-Phenylalanyl-tRNA(Phe). ATP + L-Phenylalanine + tRNA(Phe) <=> AMP + Diphosphate + L-Phenylalanyl-tRNA(Phe) (R03660, EC 6.1.1.20). Catalysed by phenylalanyl-tRNA synthetase alpha chain: E0W60_16690; phenylalanyl-tRNA synthetase beta chain: E0W60_16695.
L-Proline => L-Prolyl-tRNA(Pro). ATP + L-Proline + tRNA(Pro) <=> AMP + Diphosphate + L-Prolyl-tRNA(Pro) (R03661, EC 6.1.1.15). Catalysed by prolyl-tRNA synthetase: E0W60_25285.
L-Serine => L-Seryl-tRNA(Ser). ATP + L-Serine + tRNA(Ser) <=> AMP + Diphosphate + L-Seryl-tRNA(Ser) (R03662, EC 6.1.1.11). Catalysed by seryl-tRNA synthetase: E0W60_14345.
L-Threonine => L-Threonyl-tRNA(Thr). ATP + L-Threonine + tRNA(Thr) <=> AMP + Diphosphate + L-Threonyl-tRNA(Thr) (R03663, EC 6.1.1.3). Catalysed by threonyl-tRNA synthetase: thrS (E0W60_16670).
L-Tryptophan => L-Tryptophanyl-tRNA(Trp). ATP + L-Tryptophan + tRNA(Trp) <=> AMP + Diphosphate + L-Tryptophanyl-tRNA(Trp) (R03664, EC 6.1.1.2). Catalysed by tryptophanyl-tRNA synthetase: trpS (E0W60_13145).
L-Valine => L-Valyl-tRNA(Val). ATP + L-Valine + tRNA(Val) <=> AMP + Diphosphate + L-Valyl-tRNA(Val) (R03665, EC 6.1.1.9). Catalysed by valyl-tRNA synthetase: E0W60_23010.
L-Aspartate => L-Aspartyl-tRNA(Asp). tRNA(Asp) + L-Aspartate + ATP <=> L-Aspartyl-tRNA(Asp) + Diphosphate + AMP (R05577, EC 6.1.1.12). Catalysed by aspartyl-tRNA synthetase: aspS (E0W60_12850).
L-Glutamate => L-Glutamyl-tRNA(Glu). tRNA(Glu) + L-Glutamate + ATP <=> L-Glutamyl-tRNA(Glu) + Diphosphate + AMP (R05578, EC 6.1.1.17). Catalysed by glutamyl-tRNA synthetase: E0W60_21505.
L-Serine => L-Seryl-tRNA(Sec). ATP + L-Serine + tRNA(Sec) <=> AMP + Diphosphate + L-Seryl-tRNA(Sec) (R08218, EC 6.1.1.11). Catalysed by seryl-tRNA synthetase: E0W60_14345.

## Other genes on the map
E0W60_21485: tRNA-Ala [K14218]
E0W60_21500: tRNA-Ala [K14218]
E0W60_26960: tRNA-Ala [K14218]
E0W60_06805: tRNA-Ala [K14218]
E0W60_08780: tRNA-Ala [K14218]
E0W60_25575: tRNA-Ala [K14218]
E0W60_26720: tRNA-Ala [K14218]
E0W60_27225: tRNA-Arg [K14219]
E0W60_02045: tRNA-Arg [K14219]
E0W60_14935: tRNA-Arg [K14219]
E0W60_22675: tRNA-Arg [K14219]
E0W60_21590: tRNA-Arg [K14219]
E0W60_00845: tRNA-Asn [K14220]
E0W60_22295: tRNA-Asn [K14220]
E0W60_17315: tRNA-Asp [K14221]
E0W60_21475: tRNA-Asp [K14221]
E0W60_21490: tRNA-Asp [K14221]
E0W60_11910: tRNA-Cys [K14222]
E0W60_22050: tRNA-Cys [K14222]
E0W60_12435: tRNA-Gln [K14223]
E0W60_21480: tRNA-Glu [K14224]
E0W60_21495: tRNA-Glu [K14224]
E0W60_23505: tRNA-Gly [K14225]
E0W60_00840: tRNA-Gly [K14225]
E0W60_22055: tRNA-Gly [K14225]
E0W60_22060: tRNA-Gly [K14225]
E0W60_26700: tRNA-Gly [K14225]
E0W60_20920: tRNA-His [K14226]
E0W60_06800: tRNA-Ile [K14227]
E0W60_08775: tRNA-Ile [K14227]
E0W60_25580: tRNA-Ile [K14227]
E0W60_26725: tRNA-Ile [K14227]
E0W60_22030: tRNA-Leu [K14228]
E0W60_17270: tRNA-Leu [K14228]
E0W60_02060: tRNA-Leu [K14228]
E0W60_20280: tRNA-Leu [K14228]
E0W60_20285: tRNA-Leu [K14228]
E0W60_21240: tRNA-Leu [K14228]
E0W60_15465: tRNA-Leu [K14228]
E0W60_30270: tRNA-Leu [K14228]
E0W60_36120: tRNA-Leu [K14228]
E0W60_24120: tRNA-Leu [K14228]
E0W60_16780: tRNA-Lys [K14229]
E0W60_16795: tRNA-Lys [K14229]
E0W60_23345: tRNA-Lys [K14229]
E0W60_16975: tRNA-Met [K14230]
E0W60_13310: tRNA-Met [K14230]
E0W60_14945: tRNA-Met [K14230]
E0W60_22880: tRNA-Met [K14230]
E0W60_30300: tRNA-Met [K14230]
E0W60_36240: tRNA-Met [K14230]
E0W60_27635: tRNA-Phe [K14231]
E0W60_21600: tRNA-Pro [K14232]
E0W60_25330: tRNA-Pro [K14232]
E0W60_16710: tRNA-Pro [K14232]
E0W60_21955: tRNA-Ser [K14233]
E0W60_16375: tRNA-Ser [K14233]
E0W60_14350: tRNA-Ser [K14233]
E0W60_14875: tRNA-Ser [K14233]
E0W60_26120: tRNA-Thr [K14234]
E0W60_15210: tRNA-Thr [K14234]
E0W60_00835: tRNA-Thr [K14234]
E0W60_26695: tRNA-Thr [K14234]
E0W60_26685: tRNA-Trp [K14235]
E0W60_26705: tRNA-Tyr [K14236]
E0W60_16665: tRNA-Val [K14237]
E0W60_20100: tRNA-Val [K14237]
E0W60_17310: tRNA-Val [K14237]
E0W60_21790: tRNA-Val [K14237]
